L-phenylalanine degradation in Pseudomonas nicosulfuronedens

Class: Amino-acid degradation. Proteins placed by automatic annotation (unreviewed entries).

Sub-pathway: acetoacetate and fumarate from L-phenylalanine
Step 1 of 6: phenylalanine 4-monooxygenase (EC 1.14.16.1). Genes: FAS41_12125 (A0A5R9R8A4)
  (6R)-L-erythro-5,6,7,8-tetrahydrobiopterin + L-phenylalanine + O2 = (4aS,6R)-4a-hydroxy-L-erythro-5,6,7,8-tetrahydrobiopterin + L-tyrosine [RHEA:20273]
Step 4 of 6: homogentisate 1,2-dioxygenase (EC 1.13.11.5). Genes: hmgA (FAS41_15945, A0A5R9R058)
  homogentisate + O2 = 4-maleylacetoacetate + H(+) [RHEA:15449]

Not placed at a step:
Other members. Genes: fahA (FAS41_15940, A0A5R9R0J6)
